Organism: Phyllostachys edulis
Source: MosobambooCyc enzyme list, placed on PMN pathways by enzyme name (computationally predicted pathway/genome database)

Reaction steps:
1. L-phenylalanine => trans-cinnamate + ammonium (EC 4.3.1.25, 4.3.1.24)
   enzyme: phenylalanine ammonia-lyase, encoded by PH02Gene27012, PH02Gene27016, PH02Gene40450, PH02Gene30508, PH02Gene30509, PH02Gene30511, PH02Gene23137, PH02Gene23138, PH02Gene08452, PH02Gene08453, PH02Gene47460, PH02Gene27013, PH02Gene27014, PH02Gene40449
2. trans-cinnamate + coenzyme A + ATP => (E)-cinnamoyl-CoA + AMP + diphosphate (EC 6.2.1)
   enzyme: cinnamate:CoA ligase, encoded by PH02Gene20522, PH02Gene09288, PH02Gene30316, PH02Gene00842

Genes (18): PH02Gene27012, PH02Gene27016, PH02Gene40450, PH02Gene30508, PH02Gene30509, PH02Gene30511, PH02Gene23137, PH02Gene23138, PH02Gene08452, PH02Gene08453, PH02Gene47460, PH02Gene27013, PH02Gene27014, PH02Gene40449, PH02Gene20522, PH02Gene09288, PH02Gene30316, PH02Gene00842

This is the pathway cinnamoyl-CoA biosynthesis

Identifier: PWY-6457
Synonyms: (E)-cinnamoyl-CoA biosynthesis; trans-cinnamoyl-coenzyme A biosynthesis; cinnamoyl-CoA biosynthesis
Pathway class: Aromatic Compound Biosynthesis; Cinnamate Biosynthesis
Linked pathways: salicylate -> volatile benzenoid biosynthesis I (ester formation); benzoyl-CoA -> volatile benzenoid biosynthesis I (ester formation)
Evidence in the reference record: experimental
References: PMID 12502351, 12082112, 12511484, 19896942

Summary (from the reference record of this pathway):
General Background (E)-cinnamoyl-CoA and the closely related compound, 4-coumaroyl-CoA are important precursors to a number of compound classes, including phenylpropanoids, flavonoids, and volatile benzenoids in plants and polyketides in plants and bacteria [PMID 12502351, 19258320]. Members of these classes can play many roles, for instance as defense, signaling, pigment, and aroma compounds. About This Pathway Both (E)-cinnamoyl-CoA and 4-coumaroyl-CoA are derived from trans-cinnamate produced from L-phenylalanine by the activity of a phenylalanine ammonia lysase (PAL). Their only structural difference is the presence of a hydroxyl group in the 4-position on the benzene ring. If the hydroxyl group is added directly to trans-cinnamate, then 4-coumaroyl-CoA can be made without a (E)-cinnamoyl-CoA intermediate (see phenylpropanoid biosynthesis, initial reactions and phenylpropanoid biosynthesis). However, as shown in this pathway, trans-cinnamate can be also be a direct substrate for a CoA ligase. In some cases, the (E)-cinnamoyl-CoA generated by this enzyme may be used directly in secondary metabolic pathways (e.g. benzoate biosynthesis I (CoA-dependent, β-oxidative), pinobanksin biosynthesis), however, it may also be used to produce 4-coumaroyl-CoA through a late hydroxylation (e.g. curcuminoid biosynthesis). Although PAL has been well-characterized in plants since its initial discovery in 1961 [PMID 14458851], it wasn't until much later than an enzyme believed to be responsible for catalyzing the second step in this pathway was first identified in bacteria [PMID 12502351]. In plants, the first step in this pathway is often rate limiting, for example, in the production of flavonoids. Therefore, expression levels and activity levels of PAL are often highly regulated and changes are induced by different stresses (rev. in [PMID 17612622], ex. in [PMID 16456646]).
